Gluconeogenesis in Pyxidicoccus fallax

Class: Carbohydrate biosynthesis. Proteins placed by automatic annotation (unreviewed entries).

Member: phosphoenolpyruvate carboxykinase (GTP) (EC 4.1.1.32). Genes: pckG (HG543_45730, A0A848LWV2)
  oxaloacetate + GTP = phosphoenolpyruvate + GDP + CO2 [RHEA:10388]
Member: pyruvate, water dikinase (EC 2.7.9.2). Genes: ppsA (HG543_28000, A0A848LLI0)
  pyruvate + ATP + H2O = phosphoenolpyruvate + AMP + phosphate + 2 H(+) [RHEA:11364]
Member: glucose-6-phosphate isomerase (EC 5.3.1.9). Genes: pgi (HG543_22260, A0A848LIP6)
  alpha-D-glucose 6-phosphate = beta-D-fructose 6-phosphate [RHEA:11816]
Member: triose-phosphate isomerase (EC 5.3.1.1). Genes: tpiA (HG543_14255, A0A848LCP5)
  D-glyceraldehyde 3-phosphate = dihydroxyacetone phosphate [RHEA:18585]
